Biosynthesis of type II polyketide products - Actinoplanes missouriensis
KEGG pathway ams01057
Organism: Actinoplanes missouriensis (Prokaryotes > Bacteria > Actinomycetota > Actinoplanes)
Derived from the reference map by orthology, which does not show that the pathway is active here.
Class: Metabolism > Metabolism of terpenoids and polyketides

## Reactions
(S)-Hemiketal => (S)-DNPA. (S)-Hemiketal <=> (S)-DNPA + H2O (R09308, EC 4.2.1.-). Catalysed by actinorhodin biosynthesis protein ActVIA: AMIS_50520.
Reduced FMN + 6-Deoxydihydrokalafungin => FMN + Dihydrokalafungin. 6-Deoxydihydrokalafungin + Reduced FMN + Oxygen <=> Dihydrokalafungin + FMN + H2O (R09314, EC 1.14.14.-). Catalysed by two-component flavin-dependent monooxygenase: AMIS_50490.
Octaketide bicyclic intermediate => (R)-Chiral alcohol. Octaketide bicyclic intermediate + NADPH + H+ <=> (R)-Chiral alcohol + NADP+ (R09309, EC 1.1.1.-). Catalysed by ketoreductase RED2: AMIS_50460.
(R)-Chiral alcohol <=> (R)-Hemiketal (R09310). Catalysed by ketoreductase RED2: AMIS_50460.
Dihydrokalafungin dihydroquinone form + Reduced FMN => FMN + DHKred-OH. Dihydrokalafungin dihydroquinone form + Reduced FMN + Oxygen <=> DHKred-OH + FMN + H2O (R09313, EC 1.14.14.-). Catalysed by two-component flavin-dependent monooxygenase: AMIS_50490.
7,9,12-Octaketide intermediate 3 => Octaketide bicyclic intermediate. 7,9,12-Octaketide intermediate 3 <=> Octaketide bicyclic intermediate + H2O (R09305, EC 4.-.-.-). Catalysed by cyclase: AMIS_50510.
